Gluconeogenesis in Corynebacterium tuberculostearicum

Class: Carbohydrate biosynthesis. Proteins placed by automatic annotation (unreviewed entries).

Member: phosphoenolpyruvate carboxykinase (GTP) (EC 4.1.1.32). Genes: pckG (JDP02_04495, A0A7Y9ZYX4)
  oxaloacetate + GTP = phosphoenolpyruvate + GDP + CO2 [RHEA:10388]
Member: fructose-bisphosphatase (EC 3.1.3.11). Genes: glpX (JDP02_00020, A0A8I1L6N4)
  beta-D-fructose 1,6-bisphosphate + H2O = beta-D-fructose 6-phosphate + phosphate [RHEA:11064]
Member: glucose-6-phosphate isomerase (EC 5.3.1.9). Genes: pgi (JDP02_08270, A0A8I1HZ08)
  alpha-D-glucose 6-phosphate = beta-D-fructose 6-phosphate [RHEA:11816]
Member: triose-phosphate isomerase (EC 5.3.1.1). Genes: tpiA (JDP02_04895, A0A8I1HQ79)
  D-glyceraldehyde 3-phosphate = dihydroxyacetone phosphate [RHEA:18585]
Member: pyruvate carboxylase (EC 6.4.1.1). Genes: JDP02_06445 (A0A8I1L7X8)
  hydrogencarbonate + pyruvate + ATP = oxaloacetate + ADP + phosphate + H(+) [RHEA:20844]
